RNA polymerase in Jiella pelagia HL-NP1

Genome GCF_026898155.1 (Alphaproteobacteria); 4 of 16 orthologous groups present.

- RpoA, DNA-directed RNA polymerase, alpha subunit/40 kD subunit (COG0202): OH818_RS27240 (WP_268881306.1, 345 aa)
- RpoD, DNA-directed RNA polymerase, sigma subunit (sigma70/sigma32) (COG0568): OH818_RS08950 (WP_268882676.1, 288 aa), OH818_RS22050 (WP_268880528.1, 300 aa), OH818_RS26135 (WP_268881133.1, 667 aa)
- RpoE, DNA-directed RNA polymerase specialized sigma subunit, sigma24 family (COG1595): OH818_RS04505 (WP_268881958.1, 264 aa), OH818_RS04515 (WP_268881960.1, 183 aa), OH818_RS15650 (WP_268879504.1, 184 aa), OH818_RS19520 (WP_268880123.1, 185 aa)
- RpoZ, DNA-directed RNA polymerase, subunit K/omega (COG1758): OH818_RS06800 (WP_268882317.1, 143 aa)
Not found in this genome: RpoB (COG0085), RpoC (COG0086), RpoE (COG3343), RpoEps (COG5503), RpoF (COG1460), RpoN (COG1508), FliA (COG1191), RPB5 (COG2012), RPB7 (COG1095), RPB9 (COG1594), RPB11 (COG1761), RPC10 (COG1996)
